Cytoskeleton organisation > microtubular network > microtubule dynamics > cortical microtubule organisation > regulatory protein (IPGA)
Spirodela polyrhiza, MapMan bin assignment (PLAZA 5.0)

Identifier: 20.1.5.4.3
Parent bin: Cytoskeleton organisation > microtubular network > microtubule dynamics > cortical microtubule organisation

Genes assigned to this bin (1):
- Spipo26G0018900
